Organism: Zea mays CML52
Source: MaizeGDB_E2P2_CML52 E2P2 pathway table (computationally predicted pathway/genome database)

Reaction steps:
1. L-arginine + H+ => agmatine + CO2 (EC 4.1.1.19; location: periplasm (sensu Gram-negative Bacteria), cytosol)
   enzyme: arginine decarboxylase, encoded by Zm00019ab061310, Zm00019ab062530, Zm00019ab175230, Zm00019ab345200, Zm00019ab365600
2. H2O + agmatine => ammonium + N-carbamoylputrescine (EC 3.5.3.12)
   enzyme: agmatine deiminase, encoded by Zm00019ab410860
3. 2 H+ + N-carbamoylputrescine + H2O => putrescine + CO2 + ammonium (EC 3.5.1.53)
   enzyme: N-carbamoylputrescine amidase, encoded by Zm00019ab232770
4. H2O + L-arginine => urea + L-ornithine (EC 3.5.3.1)
   enzyme: arginase, encoded by Zm00019ab405280
5. L-ornithine + H+ => putrescine + CO2 (EC 4.1.1.17)
   enzyme: ornithine decarboxylase, encoded by Zm00019ab110590, Zm00019ab308040, Zm00019ab319450
6. S-adenosyl-L-methionine + H+ => S-adenosyl 3-(methylsulfanyl)propylamine + CO2 (EC 4.1.1.50)
   enzyme: adenosylmethionine decarboxylase, encoded by Zm00019ab075970, Zm00019ab174330, Zm00019ab301590, Zm00019ab301600, Zm00019ab412190
7. putrescine + S-adenosyl 3-(methylsulfanyl)propylamine => H+ + spermidine + S-methyl-5'-thioadenosine (EC 2.5.1.16)
   enzyme: spermidine synthase, encoded by Zm00019ab091910, Zm00019ab194150, Zm00019ab220060, Zm00019ab293510, Zm00019ab441320
8. spermidine + S-adenosyl 3-(methylsulfanyl)propylamine => H+ + spermine + S-methyl-5'-thioadenosine (EC 2.5.1.22)
   enzyme: spermine synthase, encoded by Zm00019ab194150, Zm00019ab220060, Zm00019ab370280

Genes (22): Zm00019ab061310, Zm00019ab062530, Zm00019ab175230, Zm00019ab345200, Zm00019ab365600, Zm00019ab410860, Zm00019ab232770, Zm00019ab405280, Zm00019ab110590, Zm00019ab308040, Zm00019ab319450, Zm00019ab075970, Zm00019ab174330, Zm00019ab301590, Zm00019ab301600, Zm00019ab412190, Zm00019ab091910, Zm00019ab194150, Zm00019ab220060, Zm00019ab293510, Zm00019ab441320, Zm00019ab370280

Pathway name: superpathway of polyamine biosynthesis II

Identifier: POLYAMINSYN3-PWY
Synonyms: polyamn
Pathway class: Amide, Amidine, Amine, and Polyamine Biosynthesis
Sub-pathways: spermidine biosynthesis I; putrescine biosynthesis III; putrescine biosynthesis II
Evidence in the reference record: computational

Summary (from the reference record of this pathway):
The polyamines (the most common of which are putrescine, spermidine, and spermine) are a group of positively charged organic polycations that are involved in many biological processes, including binding to nucleic acids, stabilizing membranes, and stimulating several enzymes [PMID 3157043, 4873311, 1409623, 2185470]. While it is clear that polyamines are essential for normal cell growth, we still do not fully understand their specific molecular functions in vivo [PMID 3157043]. putrescine and spermidine are found in all life forms, and spermine is found mostly in eukaryotes. In plants, the biosynthesis of polyamines proceeds through N-carbamoylputrescine. The enzyme involved in reaction from N-carbamoylputrescine to putrescine has recently been described [PMID 12435743].
